FAD biosynthesis in Thermosynechococcus sichuanensis E542

Class: Cofactor biosynthesis. Proteins placed by automatic annotation (unreviewed entries).

Sub-pathway: FAD from FMN
Step 1 of 1: FAD synthase (EC 2.7.7.2); riboflavin kinase (EC 2.7.1.26). Genes: D3A95_11980 (A0A3B7MCZ7)
  FMN + ATP + H(+) = FAD + diphosphate [RHEA:17237]
  riboflavin + ATP = FMN + ADP + H(+) [RHEA:14357]
